# Toluene degradation - Vitreoscilla filiformis
KEGG pathway vff00623
Organism: Vitreoscilla filiformis (Prokaryotes > Bacteria > Betaproteobacteria > Vitreoscilla)
The steps and any description are KEGG's general ones. This genome's genes are matched to them by orthology.
Class: Metabolism > Xenobiotics biodegradation and metabolism

## Reactions
- Toluene => Benzyl alcohol. Benzyl alcohol + 2 Oxidized ferredoxin + H2O <=> Toluene + Oxygen + 2 Reduced ferredoxin + 2 H+ (R02550, EC 1.14.13.-). Catalysed by toluene monooxygenase system protein A: VITFI_CDS2830; toluene monooxygenase system protein B: VITFI_CDS2831; toluene monooxygenase system ferredoxin subunit: VITFI_CDS2832; toluene monooxygenase system protein D: VITFI_CDS2833; toluene monooxygenase system protein E: VITFI_CDS2834; toluene monooxygenase electron transfer component: VITFI_CDS2835.
- Toluene => o-Cresol. Toluene + Oxygen + NADH + H+ <=> o-Cresol + NAD+ + H2O (R03560, EC 1.14.13.243). Catalysed by phenol/toluene 2-monooxygenase (NADH) P3/A3: VITFI_CDS1384; phenol/toluene 2-monooxygenase (NADH) P1/A1: VITFI_CDS1382; phenol/toluene 2-monooxygenase (NADH) P2/A2: VITFI_CDS1383; phenol/toluene 2-monooxygenase (NADH) P4/A4: VITFI_CDS1385; phenol/toluene 2-monooxygenase (NADH) P5/A5: VITFI_CDS1386; phenol/toluene 2-monooxygenase (NADH) P0/A0: VITFI_CDS1381.
- o-Cresol => 2,3-Dihydroxytoluene. o-Cresol + Oxygen + NADH + H+ <=> 2,3-Dihydroxytoluene + NAD+ + H2O (R03608, EC 1.14.13.243). Catalysed by phenol/toluene 2-monooxygenase (NADH) P3/A3: VITFI_CDS1384; phenol/toluene 2-monooxygenase (NADH) P1/A1: VITFI_CDS1382; phenol/toluene 2-monooxygenase (NADH) P2/A2: VITFI_CDS1383; phenol/toluene 2-monooxygenase (NADH) P4/A4: VITFI_CDS1385; phenol/toluene 2-monooxygenase (NADH) P5/A5: VITFI_CDS1386; phenol/toluene 2-monooxygenase (NADH) P0/A0: VITFI_CDS1381.
- Toluene => 3-Cresol. Toluene + Oxygen + NADPH + H+ <=> 3-Cresol + NADP+ + H2O (R03562, EC 1.14.13.-). Catalysed by toluene monooxygenase system protein A: VITFI_CDS2830; toluene monooxygenase system protein B: VITFI_CDS2831; toluene monooxygenase system ferredoxin subunit: VITFI_CDS2832; toluene monooxygenase system protein D: VITFI_CDS2833; toluene monooxygenase system protein E: VITFI_CDS2834; toluene monooxygenase electron transfer component: VITFI_CDS2835.
- Toluene => 4-Cresol. Toluene + NADH + H+ + Oxygen <=> 4-Cresol + NAD+ + H2O (R05666, EC 1.14.13.236). Catalysed by toluene monooxygenase system protein A: VITFI_CDS2830; toluene monooxygenase system protein B: VITFI_CDS2831; toluene monooxygenase system ferredoxin subunit: VITFI_CDS2832; toluene monooxygenase system protein D: VITFI_CDS2833; toluene monooxygenase system protein E: VITFI_CDS2834; toluene monooxygenase electron transfer component: VITFI_CDS2835.
- 3-Chloro-2-methyldienelactone => 3-Chloro-2-methylmaleylacetate. 3-Chloro-2-methyldienelactone + H2O <=> 3-Chloro-2-methylmaleylacetate (R09220, EC 3.1.1.45). Catalysed by carboxymethylenebutenolidase: VITFI_CDS0475, VITFI_CDS3431.
- 2-Chloro-5-methyl-cis-dienelactone => 2-Chloro-5-methylmaleylacetate. 2-Chloro-5-methyl-cis-dienelactone + H2O <=> 2-Chloro-5-methylmaleylacetate (R09222, EC 3.1.1.45). Catalysed by carboxymethylenebutenolidase: VITFI_CDS0475, VITFI_CDS3431.
